Organism: Capsicum annuum
Source: MapMan bin assignment (PLAZA 5.0)

Component CAP-D2A (1):
CAN.G641.74

Component CAP-G (2):
CAN.G222.54 CAN.G691.4

Component CAP-H (3):
CAN.G290.10, CAN.G574.39, CAN.G574.40

MapMan bin: Cell cycle organisation > mitosis and meiosis > chromatin condensation > condensin I complex
Identifier: 13.3.1.2
Parent bin: Cell cycle organisation > mitosis and meiosis > chromatin condensation
Child terms with annotated genes: Cell cycle organisation > mitosis and meiosis > chromatin condensation > condensin I complex > component CAP-D2A (1); Cell cycle organisation > mitosis and meiosis > chromatin condensation > condensin I complex > component CAP-G (2); Cell cycle organisation > mitosis and meiosis > chromatin condensation > condensin I complex > component CAP-H (3)
